Pathway: ABC transporters - Shouchella lehensis
KEGG pathway ble02010
Organism: Shouchella lehensis (Prokaryotes > Bacteria > Bacilli > Shouchella)
Derived from the reference map by orthology, which does not show that the pathway is active here.
Class: Environmental Information Processing > Membrane transport

## Interactions and regulation (reference wiring, genes placed by orthology)
Sulfate/Thiosulfate is linked to the complex of BleG1_0661 [cysA] + BleG1_0662 [cysW] + BleG1_0663 [cysU] (relation type not given).
Orthophosphate is linked to the complex of BleG1_2579 [pstB]/BleG1_2580 [pstB] + BleG1_2581 [pstA] + BleG1_2582 [pstC] + BleG1_2583 [pstS] (relation type not given).
L-Glutamine is linked to the complex of BleG1_4021 [glnQ] + BleG1_4020 [glnP] + BleG1_4019 [glnH] (relation type not given).
Orthophosphoric monoester is linked to the complex of BleG1_3289 [phnC] + BleG1_3290 [phnE]/BleG1_3291 [phnE] + BleG1_3288 [phnD] (relation type not given).
Teichoic acid is linked to the complex of BleG1_0861 [tagH] + BleG1_0860 [tagG] (relation type not given).
Alkanesulfonate is linked to the complex of BleG1_0920 [ssuB] + BleG1_0921 [ssuC] + BleG1_0922 [ssuA] (relation type not given).
Fe3+ is linked to the complex of BleG1_1795 [afuC] + BleG1_1796 [afuB] + BleG1_1794 [afuA] (relation type not given).
Molybdate is linked to the complex of BleG1_3919 [modB] + BleG1_3920 [modA] (relation type not given).
L-Cystine is linked to the complex of BleG1_2928 [tcyB] + BleG1_2927 [tcyA] (relation type not given).
L-Amino acid is linked to the complex of BleG1_0670 [aapP] + BleG1_0671 [aapM] + BleG1_0672 [aapQ] + BleG1_0673 [aapJ] (relation type not given).
Bacitracin is linked to the complex of BleG1_3911 [bceA]/BleG1_1777 [bceA] + BleG1_3910 [bceB]/BleG1_1778 [bceB] (relation type not given).
Maltose/Maltodextrin is linked to BleG1_3386 [msmX]/BleG1_1326 [msmX] (relation type not given).
Betaine/Choline/L-Proline is linked to the complex of BleG1_1021 [proV]/BleG1_0875 [proV] + BleG1_1022 [proW]/BleG1_0874 [proW] + BleG1_1023 [proX] group (BleG1_1023 [proX], BleG1_1128 [proX], BleG1_0970 [proX], BleG1_0873 [proX]) (relation type not given).
Betaine/Choline/L-Proline is linked to the complex of BleG1_3167 [opuA]/BleG1_1606 [opuA]/BleG1_1937 [opuA] + BleG1_3166 [opuBD] group (BleG1_3166 [opuBD], BleG1_3168 [opuBD], BleG1_1607 [opuBD], BleG1_1609 [opuBD]) + BleG1_3165 [opuC]/BleG1_1608 [opuC]/BleG1_1936 [opuC] (relation type not given).
Galactose oligosaccharide/Cyclomaltodextrin/Maltodextrin is linked to the complex of BleG1_3386 [msmX]/BleG1_1326 [msmX] + BleG1_3656 [ganQ]/BleG1_0775 [ganQ] + BleG1_3655 [ganP]/BleG1_0774 [ganP] + BleG1_3654 [cycB]/BleG1_0773 [cycB] (relation type not given).
Melibiose/Raffinose/Isomaltotriose is linked to the complex of BleG1_3386 [msmX]/BleG1_1326 [msmX] + BleG1_3598 [msmG]/BleG1_3524 [msmG] + BleG1_3599 [msmF]/BleG1_3525 [msmF] + BleG1_3600 [msmE]/BleG1_3528 [msmE] (relation type not given).
Lactose/L-Arabinose is linked to the complex of BleG1_1888 [lacG] + BleG1_1889 [lacF] + BleG1_1890 [lacE] (relation type not given).
Mannitol/D-Sorbitol is linked to BleG1_3386 [msmX]/BleG1_1326 [msmX] (relation type not given).
D-Methionine is linked to the complex of BleG1_3164 [metN]/BleG1_2970 [metN]/BleG1_0342 [metN] + BleG1_3163 [metI]/BleG1_2969 [metI]/BleG1_0343 [metI] + BleG1_3162 [metQ]/BleG1_2968 [metQ]/BleG1_0344 [metQ] (relation type not given).
Sucrose/Maltose/alpha,alpha-Trehalose is linked to BleG1_3386 [msmX]/BleG1_1326 [msmX] (relation type not given).
Aldotetraouronic acid is linked to the complex of BleG1_3312 [lplC] group (BleG1_3312 [lplC], BleG1_0317 [lplC], BleG1_0574 [lplC], BleG1_1873 [lplC]) + BleG1_3313 [lplB] group (BleG1_3313 [lplB], BleG1_1874 [lplB], BleG1_0318 [lplB], BleG1_0573 [lplB]) + BleG1_3316 [lplA] group (BleG1_3316 [lplA], BleG1_0316 [lplA], BleG1_0575 [lplA], BleG1_1872 [lplA]) (relation type not given).
Dipeptide is linked to the complex of BleG1_3263 [dppD] + BleG1_3264 [dppC] + BleG1_3265 [dppB1] + BleG1_3262 [dppE] (relation type not given).
Cellobiose is linked to the complex of BleG1_3386 [msmX]/BleG1_1326 [msmX] + BleG1_3608 [cebG]/BleG1_0747 [cebG] + BleG1_3607 [cebF]/BleG1_0746 [cebF] + BleG1_3606 [cebE]/BleG1_0745 [cebE] (relation type not given).
alpha-1,5-L-Arabinobiose/alpha-1,5-L-Arabinotriose/alpha-1,5-L-Arabinotetraose is linked to BleG1_3386 [msmX]/BleG1_1326 [msmX] (relation type not given).
Chitobiose is linked to BleG1_3386 [msmX]/BleG1_1326 [msmX] (relation type not given).
Coelichelin/Fe-enterobactin is linked to the complex of BleG1_1820 [fagD] + BleG1_1821 [fepD] + BleG1_1823 [fepC] + BleG1_1822 [fepG] (relation type not given).
Fe(III)hydroxamate is linked to the complex of BleG1_0197 [fhuD] + BleG1_0198 [fhuB] (relation type not given).
D-Glucose/D-Mannose is linked to BleG1_3386 [msmX]/BleG1_1326 [msmX] (relation type not given).
Zinc cation is linked to the complex of BleG1_1505 [znuC]/BleG1_0686 [znuC] + BleG1_1506 [znuB]/BleG1_0687 [znuB] + BleG1_1260 [znuA]/BleG1_0684 [znuA]/BleG1_0685 [znuA] (relation type not given).
Zinc cation/Manganese/Fe2+ is linked to the complex of BleG1_3818 [troB] + BleG1_3816 [troD] + BleG1_3817 [troC] + BleG1_3819 [troA] (relation type not given).
AI-2/D-Ribose/D-Xylose is linked to the complex of BleG1_0390 [rbsA] + BleG1_0391 [rbsC] + BleG1_0392 [rbsB] (relation type not given).
Biotin is linked to BleG1_2599 [bioY] (relation type not given).
Biotin is linked to the complex of BleG1_1687 [ecfT]/BleG1_0065 [ecfT] + BleG1_0063 [ecfA1] + BleG1_2599 [bioY] + BleG1_0064 [ecfA2] (relation type not given).

## Genes
BleG1_0664: sulfate-binding transporter protein [K23163]
BleG1_0663: sulfate ABC transporter permease protein [K02046]
BleG1_0662: sulfate ABC transporter permease protein [K02047]
BleG1_0661: ABC transporter ATP-binding protein [K02045; EC 7.3.2.3]
BleG1_0922: aliphatic sulfonate ABC transporter, substrate binding protein [K15553]
BleG1_0921: binding-protein-dependent transport systems inner membrane component [K15554]
BleG1_0920: ABC transporter ATP-binding protein [K15555; EC 7.6.2.14]
BleG1_3920: ABC transporter substrate-binding lipoprotein yvgL [K02020]
BleG1_3919: molybdenum transport system permease protein yvgM [K02018]
BleG1_1794: Fe3+ ABC transporter substrate-binding protein [K02012]
BleG1_1796: Fe3+ ABC transporter permease [K02011]
BleG1_1795: Fe3+ ABC transporter ATP-binding protein [K02010; EC 7.2.2.7]
BleG1_1023: glycine betaine ABC transporter substrate-binding protein [K02002]
BleG1_1128: ABC-type glycine betaine transport system, substrate-binding protein [K02002]
BleG1_0970: glycine betaine ABC transporter substrate-binding protein [K02002]
BleG1_0873: substrate-binding ABC-type glycine betaine transport system protein [K02002]
BleG1_1022: glycine betaine transport system permease protein [K02001]
BleG1_0874: binding-protein-dependent transport systems inner membrane component [K02001]
BleG1_1021: glycine betaine ABC transporter ATP-binding protein [K02000; EC 7.6.2.9]
BleG1_0875: glycine betaine ABC transporter ATP-binding protein [K02000; EC 7.6.2.9]
BleG1_3165: Glycine betaine/carnitine/choline-binding protein [K05845]
BleG1_1608: glycine betaine/carnitine/choline-binding protein [K05845]
BleG1_1936: proline/glycine betaine ABC transporter permease [K05845]
BleG1_3166: Choline transport system permease protein opuBB [K05846]
BleG1_3168: Glycine betaine/carnitine/choline transport system permease protein opuCB [K05846]
BleG1_1607: Glycine betaine/carnitine/choline transport system permease protein opuCB [K05846]
BleG1_1609: glycine betaine/carnitine/choline transport system permease protein opuCD [K05846]
BleG1_3167: Glycine betaine/carnitine/choline transport ATP-binding protein OpuCA [K05847; EC 7.6.2.9]
BleG1_1606: Glycine betaine/carnitine/choline transport ATP-binding protein OpuCA [K05847; EC 7.6.2.9]
BleG1_1937: proline/glycine betaine ABC transporter ATP-binding protein [K05847; EC 7.6.2.9]
BleG1_3386: Maltodextrin import ATP-binding protein MsmX [K10112; EC 7.5.2.-]
BleG1_1326: sugar ABC transporter ATP-binding protein [K10112; EC 7.5.2.-]
BleG1_3654: extracellular solute-binding protein [K15770]
BleG1_0773: maltose/maltodextrin transport system maltose/maltodextrin-binding protein [K15770]
BleG1_3655: arabinogalactan oligomer transport system permease protein ganP [K15771]
BleG1_0774: binding protein-dependent transport systems inner membrane component [K15771]
BleG1_3656: arabinogalactan oligomer transport system permease protein ganQ [K15772]
BleG1_0775: binding-protein-dependent transport systems inner membrane component [K15772]
BleG1_3600: extracellular solute-binding protein family 1 [K10117]
BleG1_3528: extracellular solute-binding protein [K10117]
BleG1_3599: ABC transporter permease protein [K10118]
BleG1_3525: ABC transporter permease protein [K10118]
BleG1_3598: ABC transporter permease protein yurM [K10119]
BleG1_3524: ABC transporter permease protein [K10119]
BleG1_1890: L-arabinose ABC transporter L-arabinose-binding protein [K10188]
BleG1_1889: L-arabinose ABC transporter permease [K10189]
BleG1_1888: L-arabinose ABC transporter permease AraQ [K10190]
BleG1_3316: ABC transporter substrate-binding protein [K17318]
BleG1_0316: solute-binding protein [K17318]
BleG1_0575: solute-binding transporter domain-containing region [K17318]
BleG1_1872: sugar ABC transporter substrate-binding protein [K17318]
BleG1_3313: multiple-sugar transport system permease yteP [K17319]
BleG1_1874: sugar ABC transporter permease [K17319]
BleG1_0318: binding-protein-dependent transport systems inner membrane component [K17319]
BleG1_0573: transport protein, permease [K17319]
BleG1_3312: Protein lplC [K17320]
BleG1_0317: binding-protein-dependent transport system inner membrane component [K17320]
BleG1_0574: transport protein, permease [K17320]
BleG1_1873: sugar ABC transporter permease [K17320]
BleG1_3606: extracellular solute-binding protein family 1 protein [K10240]
BleG1_0745: extracellular solute-binding transporter [K10240]
BleG1_3607: L-arabinose transport system permease protein AraP [K10241]
BleG1_0746: sugar transporter, permease [K10241]
BleG1_3608: L-arabinose transport system permease protein AraQ [K10242]
BleG1_0747: sugar transporter, permease [K10242]
BleG1_1670: multiple sugar-binding periplasmic receptor ChvE [K10546]
BleG1_1672: xylose transport system permease protein xylH [K10547]
BleG1_1671: L-arabinose transport ATP-binding protein AraG [K10548; EC 7.5.2.-]
BleG1_0392: ribose ABC transporter substrate-binding protein [K10439]
BleG1_0391: ribose ABC transporter permease [K10440]
BleG1_0390: ribose ABC transporter ATP-binding protein [K10441; EC 7.5.2.7]
BleG1_0389: D-ribose pyranase [K06726; EC 5.4.99.62]
BleG1_2583: phosphate-binding protein [K02040]
BleG1_2582: ABC transporter permease protein [K02037]
BleG1_2581: ABC transporter permease protein [K02038]
BleG1_2579: phosphate import ATP-binding protein [K02036; EC 7.3.2.1]
BleG1_2580: phosphate import ATP-binding protein [K02036; EC 7.3.2.1]
BleG1_3288: phosphonate transporter protein [K02044]
BleG1_3290: phosphonates transport system permease protein phnE [K02042]
BleG1_3291: Phosphite transport system permease protein ptxC [K02042]
BleG1_3289: Phosphonates import ATP-binding protein PhnC [K02041; EC 7.3.2.2]
BleG1_4019: Glutamine-binding periplasmic protein [K10036]
BleG1_4020: Glutamine transport system permease protein glnP [K10037]
BleG1_4021: Glutamine transport ATP-binding protein GlnQ [K10038; EC 7.4.2.1]
BleG1_0673: extracellular solute-binding protein family 3 [K09969]
BleG1_0672: amino acid ABC transporter, permease protein [K09970]
BleG1_0671: amino acid ABC transporter, permease protein [K09971]
BleG1_0670: ABC transporter [K09972; EC 7.4.2.1]
BleG1_2927: ABC transporter extracellular-binding protein [K02424]
BleG1_2928: amino-acid ABC transporter permease protein [K10009]
BleG1_3162: substrate-binding lipoprotein [K02073]
BleG1_2968: methionine-binding lipoprotein [K02073]
BleG1_0344: outer membrane lipoprotein [K02073]
BleG1_3163: D-methionine transport system permease protein metI [K02072]
BleG1_2969: methionine import system permease protein [K02072]
BleG1_0343: binding-protein-dependent transport systems inner membrane component domain-containing protein [K02072]
BleG1_3164: Methionine import ATP-binding protein MetN [K02071]
BleG1_2970: methionine import ATP-binding protein [K02071]
BleG1_0342: ABC transporter [K02071]
BleG1_3262: Dipeptide-binding protein dppE [K16199]
BleG1_3265: Dipeptide transport system permease protein dppB [K16200]
BleG1_3264: Dipeptide transport system permease protein dppC [K16201]
BleG1_3263: Dipeptide transport ATP-binding protein DppD [K16202]
BleG1_1820: siderophore-binding lipoprotein [K25286]
BleG1_1821: siderophore transport system permease protein [K23186]
BleG1_1822: ABC transporter permease [K23187]
BleG1_1823: ABC transporter ATP-binding protein [K23188; EC 7.2.2.17, 7.2.2.-]
BleG1_0197: ABC transporter [K23227]
BleG1_0198: ABC transporter, permease protein [K23228]
BleG1_1260: ABC transporter, metal-binding lipoprotein [K09815]
BleG1_0684: hypothetical protein [K09815]
BleG1_0685: ABC transporter, metal-binding lipoprotein [K09815]
BleG1_1506: zinc transport system permease protein AdcB [K09816]
BleG1_0687: ABC transporter, permease protein [K09816]
BleG1_1505: Zinc uptake system ATP-binding protein ZurA [K09817; EC 7.2.2.20]
BleG1_0686: zinc ABC transporter ATP-binding protein [K09817; EC 7.2.2.20]
BleG1_3819: Manganese-binding lipoprotein mntA [K11707]
BleG1_3817: Manganese transport system membrane protein mntC [K11708]
BleG1_3816: Manganese transport system membrane protein mntD [K11709]
BleG1_3818: Manganese transport system ATP-binding protein MntB [K11710; EC 7.2.2.5]
BleG1_2599: biotin biosynthesis protein BioY [K03523]
BleG1_1687: HMP/thiamine permease protein YkoC [K16785]
BleG1_0065: cobalt ABC transporter permease [K16785]
BleG1_0063: cobalt ABC transporter ATP-binding protein [K16786; EC 7.-.-.-]
BleG1_0064: cobalt ABC transporter ATP-binding protein [K16787; EC 7.-.-.-]
BleG1_0860: teichoic acid ABC transporter permease [K09692]
BleG1_0861: teichoic acid ABC transporter [K09693; EC 7.5.2.4]
BleG1_3910: Bacitracin export permease protein BceB [K11632]
BleG1_1778: hypothetical protein [K11632]
BleG1_3911: Bacitracin export ATP-binding protein BceA [K11631]
BleG1_1777: ABC transporter ATP-binding protein [K11631]
BleG1_3034: Cell division protein ftsX [K09811]
BleG1_3035: Cell division ATP-binding protein FtsE [K09812]
BleG1_3447: multidrug resistance ABC transporter ATP-binding/permease protein [K18889]
BleG1_2156: ABC transporter ATP-binding protein [K18889]
BleG1_1315: ABC transporter ATP-binding protein [K18889]
BleG1_2155: ABC transporter ATP-binding protein [K18890]
BleG1_3448: multidrug resistance ABC transporter ATP-binding/permease protein [K18890]
BleG1_1316: ABC transporter ATP-binding protein [K18890]
BleG1_3499: ABC-type transport system ATPase component [K18104; EC 7.6.2.2]
BleG1_0187: multidrug resistance ABC transporter ATP-binding/permease protein [K18104; EC 7.6.2.2]
BleG1_0456: multidrug ABC transporter ATP-binding protein [K18104; EC 7.6.2.2]
BleG1_1143: ABC transporter ATP-binding protein [K18887]
BleG1_1144: ABC transporter ATP-binding protein [K18888]
BleG1_0593: ABC transported ATP-binding protein [K18231]
BleG1_0872: ABC transporter [K18231]
BleG1_0119: ABC transporter ATP-binding protein [K19350]
